Multi-process regulation > Rop-GTPase regulatory system > RopGEF guanine nucleotide exchange factor activities
Davidia involucrata, MapMan bin assignment (PLAZA 5.0)

Identifier: 27.4.3
Parent bin: Multi-process regulation > Rop-GTPase regulatory system
Child terms with annotated genes: Multi-process regulation > Rop-GTPase regulatory system > RopGEF guanine nucleotide exchange factor activities > exchange factor (PRONE) (13); Multi-process regulation > Rop-GTPase regulatory system > RopGEF guanine nucleotide exchange factor activities > exchange factor (DHR2) (2); Multi-process regulation > Rop-GTPase regulatory system > RopGEF guanine nucleotide exchange factor activities > exchange factor (SWAP70) (1)

Multi-process regulation > Rop-GTPase regulatory system > RopGEF guanine nucleotide exchange factor activities > exchange factor (PRONE) (13):
Dinv09418 Dinv16280 Dinv37111 Dinv43812 Dinv37441 Dinv34451 Dinv39567 Dinv36649 Dinv35540 Dinv32482 Dinv14142 Dinv38025 Dinv41620

Multi-process regulation > Rop-GTPase regulatory system > RopGEF guanine nucleotide exchange factor activities > exchange factor (DHR2) (2):
Dinv42441, Dinv25490

Multi-process regulation > Rop-GTPase regulatory system > RopGEF guanine nucleotide exchange factor activities > exchange factor (SWAP70) (1):
Dinv09874
